Pathway: Valine, leucine and isoleucine degradation - Salinibacterium sp. dk2585
KEGG pathway sald00280
Organism: Salinibacterium sp. dk2585 (Prokaryotes > Bacteria > Actinomycetota > Salinibacterium)
Projected from a reference pathway through KEGG orthologs, so not all of it need apply to this organism.
Class: Metabolism > Amino acid metabolism

## Leucine degradation, leucine => acetoacetate + acetyl-CoA (module M00036, partly present)
1. L-Leucine <=> 4-Methyl-2-oxopentanoate. L-Leucine + 2-Oxoglutarate <=> 4-Methyl-2-oxopentanoate + L-Glutamate (R01090, EC 2.6.1.42). Catalysed by branched-chain amino acid aminotransferase: FVA74_04485.
2. 4-Methyl-2-oxopentanoate + Enzyme N6-(lipoyl)lysine => [Dihydrolipoyllysine-residue (2-methylpropanoyl)transferase] S-(3-methylbutanoyl)dihydrolipoyllysine. 4-Methyl-2-oxopentanoate + Thiamin diphosphate <=> 3-Methyl-1-hydroxybutyl-ThPP + CO2 (R07601, EC 1.2.4.4). Catalysed by 2-oxoisovalerate dehydrogenase E1 component subunit alpha: FVA74_00175, pdhA (FVA74_07795); 2-oxoisovalerate dehydrogenase E1 component subunit beta: FVA74_07790, FVA74_00180. Then: 3-Methyl-1-hydroxybutyl-ThPP + Enzyme N6-(lipoyl)lysine <=> [Dihydrolipoyllysine-residue (2-methylpropanoyl)transferase] S-(3-methylbutanoyl)dihydrolipoyllysine + Thiamin diphosphate (R07602, EC 1.2.4.4). Catalysed by 2-oxoisovalerate dehydrogenase E1 component subunit alpha: FVA74_00175, pdhA; 2-oxoisovalerate dehydrogenase E1 component subunit beta: FVA74_07790, FVA74_00180.
3. [Dihydrolipoyllysine-residue (2-methylpropanoyl)transferase] S-(3-methylbutanoyl)dihydrolipoyllysine => 3-Methylbutanoyl-CoA + Enzyme N6-(dihydrolipoyl)lysine. 3-Methylbutanoyl-CoA + Enzyme N6-(dihydrolipoyl)lysine <=> CoA + [Dihydrolipoyllysine-residue (2-methylpropanoyl)transferase] S-(3-methylbutanoyl)dihydrolipoyllysine (R04097, EC 2.3.1.168). Catalysed by 2-oxoisovalerate dehydrogenase E2 component (dihydrolipoyl transacylase): FVA74_00185, FVA74_07785.
4. Enzyme N6-(dihydrolipoyl)lysine => Enzyme N6-(lipoyl)lysine. Enzyme N6-(dihydrolipoyl)lysine + NAD+ <=> Enzyme N6-(lipoyl)lysine + NADH + H+ (R07618, EC 1.8.1.4). Catalysed by dihydrolipoyl dehydrogenase: lpdA (FVA74_06875).
5. From the product of step 3: 3-Methylbutanoyl-CoA => 3-Methylcrotonyl-CoA. 3-Methylbutanoyl-CoA + FAD <=> 3-Methylcrotonyl-CoA + FADH2 (R04095, EC 1.3.8.7). Catalysed by acyl-CoA dehydrogenase: FVA74_12255, FVA74_01730, FVA74_01560.
6. 3-Methylcrotonyl-CoA => 3-Methylglutaconyl-CoA. ATP + 3-Methylcrotonyl-CoA + HCO3- <=> ADP + Orthophosphate + 3-Methylglutaconyl-CoA (R04138, EC 6.4.1.4). Catalysed by 3-methylcrotonyl-CoA carboxylase beta subunit: FVA74_11935.
7. 3-Methylglutaconyl-CoA <=> (S)-3-Hydroxy-3-methylglutaryl-CoA. Reaction R02085. No gene is listed for this step.
8. (S)-3-Hydroxy-3-methylglutaryl-CoA => Acetoacetate. (S)-3-Hydroxy-3-methylglutaryl-CoA <=> Acetyl-CoA + Acetoacetate (R01360, EC 4.1.3.4). Catalysed by hydroxymethylglutaryl-CoA lyase: FVA74_01735, FVA74_01570.

## Further reactions
Propanoyl-CoA => (S)-Methylmalonyl-CoA. ATP + Propanoyl-CoA + HCO3- <=> ADP + Orthophosphate + (S)-Methylmalonyl-CoA (R01859, EC 6.4.1.3). Catalysed by acetyl-CoA/propionyl-CoA/long-chain acyl-CoA carboxylase, biotin carboxylase, biotin carboxyl carrier protein: FVA74_11930, FVA74_03880; propionyl-CoA/long-chain acyl-CoA carboxylase carboxyl transferase subunit: FVA74_03915.
3-Methyl-2-oxobutanoic acid + Thiamin diphosphate => 2-Methyl-1-hydroxypropyl-ThPP. 3-Methyl-2-oxobutanoic acid + Thiamin diphosphate <=> 2-Methyl-1-hydroxypropyl-ThPP + CO2 (R07599, EC 1.2.4.4). Catalysed by 2-oxoisovalerate dehydrogenase E1 component subunit alpha: FVA74_00175, pdhA; 2-oxoisovalerate dehydrogenase E1 component subunit beta: FVA74_07790, FVA74_00180.
2-Methyl-1-hydroxypropyl-ThPP + Enzyme N6-(lipoyl)lysine <=> [Dihydrolipoyllysine-residue (2-methylpropanoyl)transferase] S-(2-methylpropanoyl)dihydrolipoyllysine + Thiamin diphosphate (R07600, EC 1.2.4.4). Catalysed by 2-oxoisovalerate dehydrogenase E1 component subunit alpha: FVA74_00175, pdhA; 2-oxoisovalerate dehydrogenase E1 component subunit beta: FVA74_07790, FVA74_00180.
(S)-3-Methyl-2-oxopentanoic acid + Thiamin diphosphate => 2-Methyl-1-hydroxybutyl-ThPP. (S)-3-Methyl-2-oxopentanoic acid + Thiamin diphosphate <=> 2-Methyl-1-hydroxybutyl-ThPP + CO2 (R07603, EC 1.2.4.4). Catalysed by 2-oxoisovalerate dehydrogenase E1 component subunit alpha: FVA74_00175, pdhA; 2-oxoisovalerate dehydrogenase E1 component subunit beta: FVA74_07790, FVA74_00180.
Enzyme N6-(lipoyl)lysine + 2-Methyl-1-hydroxybutyl-ThPP => [Dihydrolipoyllysine-residue (2-methylpropanoyl)transferase] S-(2-methylbutanoyl)dihydrolipoyllysine + Thiamin diphosphate. 2-Methyl-1-hydroxybutyl-ThPP + Enzyme N6-(lipoyl)lysine <=> [Dihydrolipoyllysine-residue (2-methylpropanoyl)transferase] S-(2-methylbutanoyl)dihydrolipoyllysine + Thiamin diphosphate (R07604, EC 1.2.4.4). Catalysed by 2-oxoisovalerate dehydrogenase E1 component subunit alpha: FVA74_00175, pdhA; 2-oxoisovalerate dehydrogenase E1 component subunit beta: FVA74_07790, FVA74_00180.
[Dihydrolipoyllysine-residue (2-methylpropanoyl)transferase] S-(2-methylbutanoyl)dihydrolipoyllysine => (S)-2-Methylbutanoyl-CoA + Enzyme N6-(dihydrolipoyl)lysine. (S)-2-Methylbutanoyl-CoA + Enzyme N6-(dihydrolipoyl)lysine <=> CoA + [Dihydrolipoyllysine-residue (2-methylpropanoyl)transferase] S-(2-methylbutanoyl)dihydrolipoyllysine (R03174, EC 2.3.1.168). Catalysed by 2-oxoisovalerate dehydrogenase E2 component (dihydrolipoyl transacylase): FVA74_00185, FVA74_07785.
(S)-2-Methylbutanoyl-CoA => 2-Methylbut-2-enoyl-CoA. (S)-2-Methylbutanoyl-CoA + Acceptor <=> 2-Methylbut-2-enoyl-CoA + Reduced acceptor (R03172, EC 1.3.8.5, 1.3.8.7). Catalysed by acyl-CoA dehydrogenase: FVA74_12255, FVA74_01730, FVA74_01560; short-chain 2-methylacyl-CoA dehydrogenase: FVA74_11925.
2-Methylacetoacetyl-CoA => Propanoyl-CoA + Acetyl-CoA. Propanoyl-CoA + Acetyl-CoA <=> CoA + 2-Methylacetoacetyl-CoA (R00927, EC 2.3.1.16). Catalysed by acetyl-CoA acyltransferase: FVA74_06765, FVA74_03615.
Acetyl-CoA <=> Acetoacetyl-CoA. 2 Acetyl-CoA <=> CoA + Acetoacetyl-CoA (R00238, EC 2.3.1.16, 2.3.1.9). Catalysed by acetyl-CoA C-acetyltransferase: FVA74_12360, FVA74_03605; acetyl-CoA acyltransferase: FVA74_06765, FVA74_03615.
[Dihydrolipoyllysine-residue (2-methylpropanoyl)transferase] S-(2-methylpropanoyl)dihydrolipoyllysine => 2-Methylpropanoyl-CoA + Enzyme N6-(dihydrolipoyl)lysine. 2-Methylpropanoyl-CoA + Enzyme N6-(dihydrolipoyl)lysine <=> CoA + [Dihydrolipoyllysine-residue (2-methylpropanoyl)transferase] S-(2-methylpropanoyl)dihydrolipoyllysine (R02662, EC 2.3.1.168). Catalysed by 2-oxoisovalerate dehydrogenase E2 component (dihydrolipoyl transacylase): FVA74_00185, FVA74_07785.
2-Methylpropanoyl-CoA => 2-Methylprop-2-enoyl-CoA. 2-Methylpropanoyl-CoA + Acceptor <=> 2-Methylprop-2-enoyl-CoA + Reduced acceptor (R02661, EC 1.3.8.5, 1.3.8.7). Catalysed by acyl-CoA dehydrogenase: FVA74_12255, FVA74_01730, FVA74_01560; short-chain 2-methylacyl-CoA dehydrogenase: FVA74_11925.
(S)-Methylmalonate semialdehyde => Methylmalonate. (S)-Methylmalonate semialdehyde + NAD+ + H2O <=> Methylmalonate + NADH + H+ (R03869, EC 1.2.1.3). Catalysed by aldehyde dehydrogenase (NAD+): FVA74_01470, FVA74_10615, FVA74_09015.
Acetoacetate <=> Acetoacetyl-CoA. Succinyl-CoA + Acetoacetate <=> Succinate + Acetoacetyl-CoA (R00410, EC 2.8.3.5). Catalysed by 3-oxoacid CoA-transferase subunit A: FVA74_03585; 3-oxoacid CoA-transferase subunit B: FVA74_03590.
L-Valine <=> 3-Methyl-2-oxobutanoic acid. L-Valine + 2-Oxoglutarate <=> 3-Methyl-2-oxobutanoic acid + L-Glutamate (R01214, EC 2.6.1.42). Catalysed by branched-chain amino acid aminotransferase: FVA74_04485.
2-Methyl-3-oxopropanoate => Propanoyl-CoA. 2-Methyl-3-oxopropanoate + CoA + NAD+ <=> Propanoyl-CoA + CO2 + NADH + H+ (R00922, EC 1.2.1.27). Catalysed by malonate-semialdehyde dehydrogenase (acetylating) / methylmalonate-semialdehyde dehydrogenase: FVA74_01175.
L-Isoleucine <=> (S)-3-Methyl-2-oxopentanoic acid. L-Isoleucine + 2-Oxoglutarate <=> (S)-3-Methyl-2-oxopentanoic acid + L-Glutamate (R02199, EC 2.6.1.42). Catalysed by branched-chain amino acid aminotransferase: FVA74_04485.
